MapMan bin: Vesicle trafficking > multi-pathway trafficking regulation > clathrin coated vesicle (CCV) machinery > CCV accessory factor activities > clathrin cargo adaptor (Epsin)
Species: Solanum lycopersicum
Database: MapMan bin assignment (MapMan store resource 539)
Identifier: 22.5.1.8.6
Parent bin: Vesicle trafficking > multi-pathway trafficking regulation > clathrin coated vesicle (CCV) machinery > CCV accessory factor activities

Genes assigned to this bin (4):
LOC101268015, Solyc11g070110, Solyc09g098490, LOC101253169
